Glycerophospholipid metabolism in Bacillus oleivorans

Class: Membrane lipid metabolism. Proteins placed by automatic annotation (unreviewed entries).

Member: glycerol-3-phosphate dehydrogenase [NAD(P)(+)] (EC 1.1.1.94); glycerol-3-phosphate dehydrogenase (NAD(+)) (EC 1.1.1.8). Genes: gpsA (SAMN05877753_102342, A0A285CM95)
  sn-glycerol 3-phosphate + NAD(+) = dihydroxyacetone phosphate + NADH + H(+) [RHEA:11092]
  sn-glycerol 3-phosphate + NADP(+) = dihydroxyacetone phosphate + NADPH + H(+) [RHEA:11096]
Member: heptaprenylglyceryl phosphate synthase (EC 2.5.1.n9). Genes: pcrB (SAMN05877753_104452, A0A285CV92)
  sn-glycerol 1-phosphate + all-trans-heptaprenyl diphosphate = 3-heptaprenyl-sn-glycero-1-phosphate + diphosphate [RHEA:33495]
